Glycolysis in Candidozyma haemuli

Class: Carbohydrate degradation. Proteins placed by automatic annotation (unreviewed entries).

Sub-pathway: D-glyceraldehyde 3-phosphate and glycerone phosphate from D-glucose
Step 1 of 4: hexokinase (EC 2.7.1.1); glucokinase (EC 2.7.1.2). Genes: CXQ85_004943 (A0A2V1AX02)
  D-glucose + ATP = D-glucose 6-phosphate + ADP + H(+) [RHEA:17825]
  a D-hexose + ATP = a D-hexose 6-phosphate + ADP + H(+) [RHEA:22740]
  D-fructose + ATP = D-fructose 6-phosphate + ADP + H(+) [RHEA:16125]
Step 2 of 4: glucose-6-phosphate isomerase (EC 5.3.1.9). Genes: pgi (CXQ85_001018, A0A2V1ALZ1)
  alpha-D-glucose 6-phosphate = beta-D-fructose 6-phosphate [RHEA:11816]
Step 3 of 4: 6-phosphofructokinase (EC 2.7.1.11). Genes: CXQ85_001611 (A0A2V1AND4), CXQ85_004264 (A0A2V1ASC6)
  beta-D-fructose 6-phosphate + ATP = beta-D-fructose 1,6-bisphosphate + ADP + H(+) [RHEA:16109]
Step 4 of 4: fructose-bisphosphate aldolase (EC 4.1.2.13). Genes: CXQ85_000605 (A0A2V1AWC7)
  beta-D-fructose 1,6-bisphosphate = D-glyceraldehyde 3-phosphate + dihydroxyacetone phosphate [RHEA:14729]

Sub-pathway: D-glyceraldehyde 3-phosphate from glycerone phosphate
Step 1 of 1: triose-phosphate isomerase (EC 5.3.1.1). Genes: CXQ85_001868 (A0A2V1AQD4)
  D-glyceraldehyde 3-phosphate = dihydroxyacetone phosphate [RHEA:18585]

Sub-pathway: pyruvate from D-glyceraldehyde 3-phosphate
Step 1 of 5: glyceraldehyde-3-phosphate dehydrogenase (phosphorylating) (EC 1.2.1.12); glyceraldehyde-3-phosphate dehydrogenase (NAD(P)(+)) (phosphorylating) (EC 1.2.1.59). Genes: CXQ85_003358 (A0A2V1AP49), CXQ85_002876 (A0A2V1AZ36)
  D-glyceraldehyde 3-phosphate + phosphate + NAD(+) = (2R)-3-phospho-glyceroyl phosphate + NADH + H(+) [RHEA:10300]
Step 3 of 5: phosphoglycerate mutase (2,3-diphosphoglycerate-dependent) (EC 5.4.2.11); phosphoglycerate mutase (2,3-diphosphoglycerate-independent) (EC 5.4.2.12). Genes: CXQ85_003423 (A0A2V1APX9), CXQ85_004332 (A0A2V1ASV8)
  (2R)-2-phosphoglycerate = (2R)-3-phosphoglycerate [RHEA:15901]
Step 4 of 5: phosphopyruvate hydratase (EC 4.2.1.11). Genes: CXQ85_000275 (A0A2V1AVF2)
  (2R)-2-phosphoglycerate = phosphoenolpyruvate + H2O [RHEA:10164]
Step 5 of 5: pyruvate kinase (EC 2.7.1.40). Genes: CXQ85_003665 (A0A2V1ANF9)
  pyruvate + ATP = phosphoenolpyruvate + ADP + H(+) [RHEA:18157]

Not placed at a step:
Other members. Genes: CXQ85_000590 (A0A2V1AUU3), SEY1 (CXQ85_004819, A0A2V1AVL5)
